Protein biosynthesis > ribosome biogenesis > rRNA biosynthesis > post-transcriptional rRNA modification > methylation
Beta vulgaris subsp. vulgaris, MapMan bin assignment (MapMan store resource 534)

Identifier: 17.1.1.2.1
Parent bin: Protein biosynthesis > ribosome biogenesis > rRNA biosynthesis > post-transcriptional rRNA modification
Child terms with annotated genes: Protein biosynthesis > ribosome biogenesis > rRNA biosynthesis > post-transcriptional rRNA modification > methylation > rRNA adenosine dimethylase (DIM1A) (1); Protein biosynthesis > ribosome biogenesis > rRNA biosynthesis > post-transcriptional rRNA modification > methylation > rRNA adenosine dimethylase (DIM1B) (1); Protein biosynthesis > ribosome biogenesis > rRNA biosynthesis > post-transcriptional rRNA modification > methylation > rRNA adenosine dimethylase (PFC) (1); Protein biosynthesis > ribosome biogenesis > rRNA biosynthesis > post-transcriptional rRNA modification > methylation > rRNA guanosine methyltransferase (RID2/Bud23/WBSCR22) (2); Protein biosynthesis > ribosome biogenesis > rRNA biosynthesis > post-transcriptional rRNA modification > methylation > C/D small nucleolar ribonucleoprotein (snoRNP) rRNA methylation complex (7)

Protein biosynthesis > ribosome biogenesis > rRNA biosynthesis > post-transcriptional rRNA modification > methylation > rRNA adenosine dimethylase (DIM1A) (1):
bv5_121720_ojiy

Protein biosynthesis > ribosome biogenesis > rRNA biosynthesis > post-transcriptional rRNA modification > methylation > rRNA adenosine dimethylase (DIM1B) (1):
bv6_129590_rtgg

Protein biosynthesis > ribosome biogenesis > rRNA biosynthesis > post-transcriptional rRNA modification > methylation > rRNA adenosine dimethylase (PFC) (1):
bv1_019930_tifw

Protein biosynthesis > ribosome biogenesis > rRNA biosynthesis > post-transcriptional rRNA modification > methylation > rRNA guanosine methyltransferase (RID2/Bud23/WBSCR22) (2):
- bv_023320_wdjk
- bv8_198180_uzec

Protein biosynthesis > ribosome biogenesis > rRNA biosynthesis > post-transcriptional rRNA modification > methylation > C/D small nucleolar ribonucleoprotein (snoRNP) rRNA methylation complex (7):
- bv3_053660_mrxf
- bv4_072830_guzr
- bv4_082750_fzfx
- bv5_110490_uyad
- bv8_189680_kita
- bv8_194640_twjq
- bv_003530_mngq
